Organism: Rivularia PCC 7116, genome GCF_000316665.1 (Cyanobacteriota); 45 of 67 orthologous groups of one pathway present.

- DusA, tRNA-dihydrouridine synthase (COG0042; EC 1.3.1.91): RIV7116_RS20125 (WP_015120151.1, 320 aa), RIV7116_RS25985 (WP_015121306.1, 338 aa), RIV7116_RS28385 (WP_015121773.1, 341 aa)
  (1) 5,6-dihydrouridine(20) in tRNA + NADP(+) = uridine(20) in tRNA + NADPH + H(+). (2) 5,6-dihydrouridine(20) in tRNA + NAD(+) = uridine(20) in tRNA + NADH + H(+)
- MiaA, tRNA A37 N6-isopentenylltransferase MiaA (COG0324; EC 2.5.1.75): RIV7116_RS04915 (WP_015117164.1, 326 aa)
  adenosine(37) in tRNA + dimethylallyl diphosphate = N(6)-dimethylallyladenosine(37) in tRNA + diphosphate
- MiaB, tRNA A37 methylthiotransferase MiaB (COG0621; EC 2.8.4.3): RIV7116_RS22270 (WP_044292192.1, 453 aa), RIV7116_RS28490 (WP_015121795.1, 437 aa)
  N(6)-dimethylallyladenosine(37) in tRNA + (sulfur carrier)-SH + AH2 + 2 S-adenosyl-L-methionine = 2-methylsulfanyl-N(6)-dimethylallyladenosine(37) in tRNA + (sulfur carrier)-H + 5'-deoxyadenosine + L-methionine + A + S-adenosyl-L-homocysteine + 2 H(+)
- MiaE, tRNA isopentenyl-2-thiomethyl-A37 hydroxylase MiaE (COG4445): RIV7116_RS20855 (WP_044291085.1, 199 aa)
- TsaB, tRNA A37 threonylcarbamoyladenosine modification protein TsaB (COG1214): RIV7116_RS20030 (WP_015120131.1, 206 aa)
- TsaC, tRNA A37 threonylcarbamoyladenosine synthetase subunit TsaC/SUA5/YrdC (COG0009; EC 2.7.7.87): RIV7116_RS07775 (WP_015117740.1, 196 aa), RIV7116_RS22615 (WP_015120647.1, 217 aa)
  L-threonine + hydrogencarbonate + ATP = L-threonylcarbamoyladenylate + diphosphate + H2O
- TsaD, tRNA A37 threonylcarbamoyltransferase TsaD (COG0533; EC 2.3.1.234): RIV7116_RS07740 (WP_015117734.1, 346 aa)
  L-threonylcarbamoyladenylate + adenosine(37) in tRNA = N(6)-L-threonylcarbamoyladenosine(37) in tRNA + AMP + H(+)
- TsaE, tRNA A37 threonylcarbamoyladenosine biosynthesis protein TsaE (COG0802): RIV7116_RS28210 (WP_015121742.1, 165 aa)
- TrmB, tRNA G46 N7-methylase TrmB (COG0220; EC 2.1.1.33): RIV7116_RS20440 (WP_015120214.1, 210 aa)
  guanosine(46) in tRNA + S-adenosyl-L-methionine = N(7)-methylguanosine(46) in tRNA + S-adenosyl-L-homocysteine
- TrmD, tRNA G37 N-methylase TrmD (COG0336; EC 2.1.1.228): RIV7116_RS03920 (WP_015116969.1, 237 aa)
  guanosine(37) in tRNA + S-adenosyl-L-methionine = N(1)-methylguanosine(37) in tRNA + S-adenosyl-L-homocysteine + H(+)
- MnmA, tRNA U34 2-thiouridine synthase MnmA/TrmU, contains the PP-loop ATPase domain (COG0482; EC 2.8.1.13): RIV7116_RS04825 (WP_015117147.1, 350 aa)
  S-sulfanyl-L-cysteinyl-[protein] + uridine(34) in tRNA + AH2 + ATP = 2-thiouridine(34) in tRNA + L-cysteinyl-[protein] + A + AMP + diphosphate + H(+)
- MnmC, tRNA U34 5-methylaminomethyl-2-thiouridine-forming methyltransferase MnmC (COG4121; EC 2.1.1.61): RIV7116_RS02585 (WP_015116706.1, 301 aa)
  5-aminomethyl-2-thiouridine(34) in tRNA + S-adenosyl-L-methionine = 5-methylaminomethyl-2-thiouridine(34) in tRNA + S-adenosyl-L-homocysteine + H(+)
- MnmE, tRNA U34 5-carboxymethylaminomethyl modifying GTPase MnmE/TrmE (COG0486): RIV7116_RS01010 (WP_015116394.1, 464 aa)
- MnmG, tRNA U34 5-carboxymethylaminomethyl modifying enzyme MnmG/GidA (COG0445): RIV7116_RS26890 (WP_015121482.1, 643 aa)
- PcnB, tRNA nucleotidyltransferase/poly(A) polymerase (COG0617; EC 2.7.7.72): RIV7116_RS17580 (WP_015119651.1, 901 aa), RIV7116_RS20040 (WP_015120133.1, 424 aa)
  a tRNA precursor + 2 CTP + ATP = a tRNA with a 3' CCA end + 3 diphosphate
- QueA, S-adenosylmethionine:tRNA-ribosyltransferase-isomerase (queuine synthetase) (COG0809; EC 2.4.99.17): RIV7116_RS03835 (WP_015116952.1, 393 aa), RIV7116_RS20865 (WP_015120300.1, 349 aa)
  7-aminomethyl-7-carbaguanosine(34) in tRNA + S-adenosyl-L-methionine = epoxyqueuosine(34) in tRNA + adenine + L-methionine + 2 H(+)
- QueC, 7-cyano-7-deazaguanine synthase (queuosine biosynthesis) (COG0603; EC 6.3.4.20): RIV7116_RS18730 (WP_015119878.1, 226 aa)
  7-carboxy-7-carbaguanine + NH4(+) + 2 ATP = 7-cyano-7-carbaguanine + 2 AMP + 2 diphosphate + 2 H(+)
- QueD, 6-pyruvoyl-tetrahydropterin synthase (COG0720; EC 4.1.2.50): RIV7116_RS04465 (WP_015117070.1, 129 aa), RIV7116_RS27430 (WP_015121589.1, 290 aa)
  7,8-dihydroneopterin 3'-triphosphate + H2O = 6-carboxy-5,6,7,8-tetrahydropterin + triphosphate + acetaldehyde + 2 H(+)
- QueE, 7-carboxy-7-deazaguanine synthase NrdG/QueE (COG0602; EC:4.3.99.3): RIV7116_RS13015 (WP_044290921.1, 265 aa), RIV7116_RS19800 (WP_015120086.1, 206 aa)
  6-carboxy-5,6,7,8-tetrahydropterin + H(+) = 7-carboxy-7-carbaguanine + NH4(+)
- QueFC, NADPH-dependent 7-cyano-7-deazaguanine reductase QueF, C-terminal domain (COG0780; EC 1.7.1.13): RIV7116_RS16630 (WP_015119459.1, 128 aa)
  7-aminomethyl-7-carbaguanine + 2 NADP(+) = 7-cyano-7-carbaguanine + 2 NADPH + 3 H(+)
- QueG, Epoxyqueuosine reductase QueG (queuosine biosynthesis) (COG1600; EC 1.17.99.6): RIV7116_RS04975 (WP_015117176.1, 313 aa)
  epoxyqueuosine(34) in tRNA + AH2 = queuosine(34) in tRNA + A + H2O
- SelU, tRNA 2-selenouridine synthase SelU, contains rhodanese domain (COG2603; EC 2.5.1.-): RIV7116_RS12700 (WP_015118703.1, 355 aa)
- SpoU, tRNA G18 (ribose-2'-O)-methylase SpoU (COG0566; EC 2.1.1.34): RIV7116_RS02395 (WP_015116668.1, 260 aa), RIV7116_RS22440 (WP_015120612.1, 331 aa), RIV7116_RS26055 (WP_015121319.1, 286 aa)
  guanosine(18) in tRNA + S-adenosyl-L-methionine = 2'-O-methylguanosine(18) in tRNA + S-adenosyl-L-homocysteine + H(+)
- TadA, tRNA(Arg) A34 adenosine deaminase TadA (COG0590; EC 3.5.4.33): RIV7116_RS07120 (WP_015117609.1, 161 aa), RIV7116_RS29195 (WP_015121936.1, 147 aa)
  adenosine(34) in tRNA + H2O + H(+) = inosine(34) in tRNA + NH4(+)
- RluF, tRNA(Tyr)-35 pseudouridylate synthase RluF (COG1187): RIV7116_RS03875 (WP_015116960.1, 267 aa), RIV7116_RS18695 (WP_015119871.1, 196 aa)
- Tgt, Queuine/archaeosine tRNA-ribosyltransferase (COG0343; EC 2.4.2.29): RIV7116_RS20825 (WP_015120292.1, 367 aa)
  7-aminomethyl-7-carbaguanine + guanosine(34) in tRNA = 7-aminomethyl-7-carbaguanosine(34) in tRNA + guanine
- Thg1, tRNA(His) 5'-end guanylyltransferase (COG4021; EC 2.7.7.79): RIV7116_RS29115 (WP_015121921.1, 252 aa)
  a 5'-end ribonucleotide-tRNA(His) + GTP + ATP + H2O = a 5'-end phospho-guanosine-ribonucleotide-tRNA(His) + AMP + 2 diphosphate + H(+)
- TilS, tRNA(Ile)-lysidine synthase TilS/MesJ or tRNA-C32 2-thiocytidine synthase TtcA (COG0037; EC 6.3.4.19;EC 2.8.1.-): RIV7116_RS03760 (WP_015116938.1, 337 aa), RIV7116_RS27855 (WP_015121672.1, 255 aa)
  cytidine(34) in tRNA(Ile2) + L-lysine + ATP = lysidine(34) in tRNA(Ile2) + AMP + diphosphate + H(+)
- Trl1, tRNA splicing ligase (COG5324): RIV7116_RS31935 (WP_015122483.1, 386 aa)
- Trm4, tRNA-C34 or C48 C5-methylase Trm4/Trm9 (COG0144; EC:2.1.1.229;EC 2.1.1.-): RIV7116_RS17105 (WP_015119558.1, 459 aa)
  5-(carboxymethyl)uridine(34) in tRNA + S-adenosyl-L-methionine = 5-(2-methoxy-2-oxoethyl)uridine(34) in tRNA + S-adenosyl-L-homocysteine
- Trm5, tRNA-G37 N-methylase Trm5 (COG2520; EC 2.1.1.228): RIV7116_RS28765 (WP_015121850.1, 283 aa)
  guanosine(37) in tRNA + S-adenosyl-L-methionine = N(1)-methylguanosine(37) in tRNA + S-adenosyl-L-homocysteine + H(+)
- TrmA, tRNA/tmRNA/rRNA uracil-C5-methylase, TrmA/RlmC/RlmD family (COG2265; EC 2.1.1.35;EC 2.1.1.189;EC 2.1.1.190): RIV7116_RS02800 (WP_015116749.1, 460 aa)
  uridine(54) in tRNA + S-adenosyl-L-methionine = 5-methyluridine(54) in tRNA + S-adenosyl-L-homocysteine + H(+); uridine(747) in 23S rRNA + S-adenosyl-L-methionine = 5-methyluridine(747) in 23S rRNA + S-adenosyl-L-homocysteine + H(+); uridine(1939) in 23S rRNA + S-adenosyl-L-methionine = 5-methyluridine(1939) in 23S rRNA + S-adenosyl-L-homocysteine + H(+)
- TrmFO, Folate-dependent tRNA-U54 methylase TrmFO/GidA (COG1206; EC 2.1.1.74): RIV7116_RS10885 (WP_015118350.1, 465 aa)
  (1) uridine(54) in tRNA + (6R)-5,10-methylene-5,6,7,8-tetrahydrofolate + NADH + H(+) = 5-methyluridine(54) in tRNA + (6S)-5,6,7,8-tetrahydrofolate + NAD(+). (2) uridine(54) in tRNA + (6R)-5,10-methylene-5,6,7,8-tetrahydrofolate + NADPH + H(+) = 5-methyluridine(54) in tRNA + (6S)-5,6,7,8-tetrahydrofolate + NADP(+)
- TrmJ, tRNA-C32,U32 (ribose-2'-O)-methylase TrmJ or a related methyltransferase (COG0565; EC 2.1.1.200): RIV7116_RS20945 (WP_015120317.1, 242 aa)
  (1) cytidine(32) in tRNA + S-adenosyl-L-methionine = 2'-O-methylcytidine(32) in tRNA + S-adenosyl-L-homocysteine + H(+). (2) uridine(32) in tRNA + S-adenosyl-L-methionine = 2'-O-methyluridine(32) in tRNA + S-adenosyl-L-homocysteine + H(+)
- Dcm, tRNA-C38 C5-methylase DNMT2/TRDMT1 (COG0270; EC 2.1.1.204): RIV7116_RS08775 (WP_083894052.1, 268 aa), RIV7116_RS11090 (WP_015118389.1, 337 aa), RIV7116_RS14965 (WP_015119138.1, 327 aa), RIV7116_RS27160 (WP_015121537.1, 429 aa), RIV7116_RS28250 (WP_015121749.1, 348 aa)
  cytidine(38) in tRNA + S-adenosyl-L-methionine = 5-methylcytidine(38) in tRNA + S-adenosyl-L-homocysteine + H(+)
- CmoB, tRNA-U34 carboxymethyltransferase CmoB (COG0500; EC 2.5.1.-): RIV7116_RS08020 (WP_015117787.1, 244 aa), RIV7116_RS32925 (WP_015122683.1, 424 aa)
- CmoM, tRNA-U34 5-carboxymethoxyuridine methylase CmoM (COG2227; EC:2.1.1.-): RIV7116_RS03030 (WP_015116795.1, 288 aa), RIV7116_RS05225 (WP_015117226.1, 246 aa), RIV7116_RS11140 (WP_015118399.1, 325 aa), RIV7116_RS13925 (WP_044290938.1, 215 aa), RIV7116_RS17740 (WP_015119682.1, 393 aa), RIV7116_RS18870 (WP_015119907.1, 228 aa), RIV7116_RS22755 (WP_015120672.1, 235 aa), RIV7116_RS25315 (WP_015121178.1, 206 aa), RIV7116_RS28670 (WP_044292481.1, 405 aa), RIV7116_RS29130 (WP_015121924.1, 462 aa)
- TapT, tRNA-U47 aminocarboxypropyltransferase TapT (COG1187; EC:2.5.1.25): RIV7116_RS03875 (WP_015116960.1, 267 aa), RIV7116_RS18695 (WP_015119871.1, 196 aa)
  a uridine in tRNA + S-adenosyl-L-methionine = a 3-[(3S)-3-amino-3-carboxypropyl]uridine in tRNA + S-methyl-5'-thioadenosine + H(+)
- TrmL, tRNA(Leu) C34 or U34 (ribose-2'-O)-methylase TrmL, contains SPOUT domain (COG0219; EC 2.1.1.207): RIV7116_RS13640 (WP_015118883.1, 153 aa)
  (1) cytidine(34) in tRNA + S-adenosyl-L-methionine = 2'-O-methylcytidine(34) in tRNA + S-adenosyl-L-homocysteine + H(+). (2) 5-carboxymethylaminomethyluridine(34) in tRNA(Leu) + S-adenosyl-L-methionine = 5-carboxymethylaminomethyl-2'-O-methyluridine(34) in tRNA(Leu) + S-adenosyl-L-homocysteine + H(+)
- TrmN6, tRNA1(Val) A37 N6-methylase TrmN6 (COG4123; EC 2.1.1.223): RIV7116_RS03235 (WP_015116836.1, 532 aa)
  adenosine(37) in tRNA1(Val) + S-adenosyl-L-methionine = N(6)-methyladenosine(37) in tRNA1(Val) + S-adenosyl-L-homocysteine + H(+)
- TrmO, tRNA (Thr-GGU) A37 N6-methylase (COG1720; EC 2.1.1.-): RIV7116_RS22800 (WP_015120681.1, 185 aa)
- TrmR, tRNA 5-hydroxyU34 O-methylase TrmR/YrrM (COG4122; EC 2.1.1.-): RIV7116_RS00195 (WP_015116232.1, 221 aa), RIV7116_RS00675 (WP_015116324.1, 278 aa), RIV7116_RS18665 (WP_015119865.1, 1235 aa), RIV7116_RS28630 (WP_015121823.1, 600 aa)
- Trm14, tRNA-G6 N2-methylase Trm14 (COG0116; EC 2.1.1.256): RIV7116_RS06160 (WP_015117416.1, 374 aa)
  guanosine(6) in tRNA + S-adenosyl-L-methionine = N(2)-methylguanosine(6) in tRNA + S-adenosyl-L-homocysteine + H(+)
- TruA, tRNA-U38,U39,U40 pseudouridine synthase TruA (COG0101; EC 5.4.99.12): RIV7116_RS12880 (WP_015118740.1, 283 aa)
  uridine(38/39/40) in tRNA = pseudouridine(38/39/40) in tRNA
- TruB, tRNA-U55 pseudouridine synthase TruB (COG0130; EC 5.4.99.25): RIV7116_RS27745 (WP_015121649.1, 292 aa)
  uridine(55) in tRNA = pseudouridine(55) in tRNA
Not found in this genome: TcdA (COG1179), Bud32 (COG3642), Pcc1 (COG2892), Trm11 (COG1041), CCA1 (COG1746), Cgi121 (COG1617), Gcd14 (COG2519), Pus10 (COG1258), SEN2 (COG1676), Tan1 (COG1818), TiaS (COG1571), TmcA (COG1444), TmcAL (COG1323), Trm7 (COG0293), TrmK (COG2384), TrmY (COG1901), Trm1 (COG1867), Trm10 (COG2419), TruD (COG0585), Tyw1 (COG0731), Tyw3 (COG1590),  (COG2117)

Pathway or system: tRNA modification.
